Lipid metabolism > fatty acid metabolism > fatty acid transport > fatty acid export protein (FAX)
Manihot esculenta, MapMan bin assignment (MapMan store resource 540)

Identifier: 5.1.8.1
Parent bin: Lipid metabolism > fatty acid metabolism > fatty acid transport

Genes assigned to this bin (5):
LOC110623091 LOC110601498 LOC110621710 LOC110612082 LOC110623443
